A KEGG organism pathway
Organism: Alosa sapidissima (American shad) (Eukaryotes > Animals > Fishes > other Teleostei)
The steps and any description are KEGG's general ones. This genome's genes are matched to them by orthology.

Reaction sequence 1:
Step 1: Lactosylceramide => Lc3Cer. UDP-N-acetyl-D-glucosamine + Lactosylceramide <=> UDP + Lc3Cer (R05971, EC 2.4.1.206). Catalysed by beta-1,3-N-acetylglucosaminyltransferase 5: b3gnt5b (121707922), b3gnt5a (121724746).
Step 2: Lc3Cer => Lc4Cer. UDP-D-galactose + Lc3Cer <=> UDP + Lc4Cer (R06006, EC 2.4.1.86). Catalysed by beta-1,3-galactosyltransferase 1: 121698063, b3galt1b (121704056); beta-1,3-galactosyltransferase 2: b3galt2 (121677975), 121704848, b3galt8 (121715780).

Further reactions:
* Lc3Cer => Paragloboside. UDP-D-galactose + Lc3Cer <=> UDP + Paragloboside (R05977, EC 2.4.1.275, 2.4.1.-). Catalysed by beta-1,4-galactosyltransferase 1: b4galt1l (121681281), 121720774; beta-1,4-galactosyltransferase 2: b4galt2 (121707911); beta-1,4-galactosyltransferase 3: b4galt3 (121713713), si:dkey-199f5.8 (121721468); beta-1,4-galactosyltransferase 4: b4galt4 (121694129).
* Lc4Cer => 3'-isoLM1. CMP-N-acetylneuraminate + Lc4Cer <=> CMP + 3'-isoLM1 (R06153, EC 2.4.3.6). Catalysed by N-acetyllactosaminide alpha-2,3-sialyltransferase (sialyltransferase 6): 121677546; beta-galactoside alpha-2,3-sialyltransferase (sialyltransferase 4C): st3gal4 (121683919).
* Paragloboside => nLc5Cer. UDP-N-acetyl-D-glucosamine + Paragloboside <=> UDP + nLc5Cer (R05975, EC 2.4.1.149). Catalysed by N-acetyllactosaminide beta-1,3-N-acetylglucosaminyltransferase: b3gnt2b (121685786), 121709330, 121718609, 121718613, 121718614; beta-1,3-N-acetylglucosaminyltransferase 3: 121724754; beta-1,3-N-acetylglucosaminyltransferase 4: 121700255.
* nLc5Cer => nLc6Cer. UDP-D-galactose + nLc5Cer <=> UDP + nLc6Cer (R06033, EC 2.4.1.-). Catalysed by beta-1,4-galactosyltransferase 1: b4galt1l, 121720774; beta-1,4-galactosyltransferase 3: b4galt3, si:dkey-199f5.8; beta-1,4-galactosyltransferase 4: b4galt4.
* nLc6Cer => nLc7Cer. UDP-N-acetyl-D-glucosamine + nLc6Cer <=> UDP + nLc7Cer (R05974, EC 2.4.1.149). Catalysed by N-acetyllactosaminide beta-1,3-N-acetylglucosaminyltransferase: b3gnt2b, 121709330, 121718609, 121718613, 121718614; beta-1,3-N-acetylglucosaminyltransferase 3: 121724754.
* VI2Fuc-nLc6 => (Gal)3 (Glc)1 (GlcNAc)2 (LFuc)2 (Cer)1. GDP-L-fucose + VI2Fuc-nLc6 <=> GDP + G00081 (R06076, EC 2.4.1.152). Catalysed by 4-galactosyl-N-acetylglucosaminide 3-alpha-L-fucosyltransferase: 121711238, fut9a (121720098).
* (Gal)3 (Glc)1 (GlcNAc)2 (LFuc)2 (Cer)1 => Trifucosyl Lewis y. GDP-L-fucose + G00081 <=> GDP + Trifucosyl Lewis y (R06227, EC 2.4.1.152). Catalysed by 4-galactosyl-N-acetylglucosaminide 3-alpha-L-fucosyltransferase: 121711238, fut9a.
* nLc6Cer => V3Fuc-nLc6Cer. GDP-L-fucose + nLc6Cer <=> GDP + V3Fuc-nLc6Cer (R06038, EC 2.4.1.152). Catalysed by 4-galactosyl-N-acetylglucosaminide 3-alpha-L-fucosyltransferase: 121711238, fut9a.
* V3Fuc-nLc6Cer => V3Fuc,III3Fuc-nLc6Cer. GDP-L-fucose + V3Fuc-nLc6Cer <=> GDP + V3Fuc,III3Fuc-nLc6Cer (R06221, EC 2.4.1.152). Catalysed by 4-galactosyl-N-acetylglucosaminide 3-alpha-L-fucosyltransferase: 121711238, fut9a.
* nLc6Cer => III3Fuc-nLc6Cer. GDP-L-fucose + nLc6Cer <=> GDP + III3Fuc-nLc6Cer (R06230, EC 2.4.1.152). Catalysed by 4-galactosyl-N-acetylglucosaminide 3-alpha-L-fucosyltransferase: 121711238, fut9a.
* IV2Fuc-nLc4Cer => III3,IV2Fuc-nLc4Cer. GDP-L-fucose + IV2Fuc-nLc4Cer <=> GDP + III3,IV2Fuc-nLc4Cer (R06095, EC 2.4.1.152). Catalysed by 4-galactosyl-N-acetylglucosaminide 3-alpha-L-fucosyltransferase: 121711238, fut9a.
* Paragloboside => III3Fuc-nLc4Cer. GDP-L-fucose + Paragloboside <=> GDP + III3Fuc-nLc4Cer (R06025, EC 2.4.1.152). Catalysed by 4-galactosyl-N-acetylglucosaminide 3-alpha-L-fucosyltransferase: 121711238, fut9a.
* Sialyl-3-paragloboside => 3',8'-LD1. CMP-N-acetylneuraminate + Sialyl-3-paragloboside <=> CMP + 3',8'-LD1 (R06032, EC 2.4.3.8). Catalysed by alpha-N-acetylneuraminate alpha-2,8-sialyltransferase (sialyltransferase 8A): st8sia1 (121696869), 121723613.
* nLc8Cer => (Gal)4 (Glc)1 (GlcNAc)3 (LFuc)1 (Cer)1. GDP-L-fucose + nLc8Cer <=> GDP + G00084 (R06039, EC 2.4.1.152). Catalysed by 4-galactosyl-N-acetylglucosaminide 3-alpha-L-fucosyltransferase: 121711238, fut9a.
* (Gal)4 (Glc)1 (GlcNAc)3 (LFuc)1 (Cer)1 => (Gal)4 (Glc)1 (GlcNAc)3 (LFuc)2 (Cer)1. GDP-L-fucose + G00084 <=> GDP + G00085 (R06222, EC 2.4.1.152). Catalysed by 4-galactosyl-N-acetylglucosaminide 3-alpha-L-fucosyltransferase: 121711238, fut9a.
* (Gal)4 (Glc)1 (GlcNAc)3 (LFuc)2 (Cer)1 => (Gal)4 (Glc)1 (GlcNAc)3 (LFuc)3 (Cer)1. GDP-L-fucose + G00085 <=> GDP + G00086 (R06224, EC 2.4.1.152). Catalysed by 4-galactosyl-N-acetylglucosaminide 3-alpha-L-fucosyltransferase: 121711238, fut9a.

The pathway described above: Glycosphingolipid biosynthesis - lacto and neolacto series - Alosa sapidissima (American shad)
KEGG pathway asad00601
Class: Metabolism > Glycan biosynthesis and metabolism

Modules complete in this genome:
* Glycosphingolipid biosynthesis, lacto-series, LacCer => Lc4Cer (M00070)
* Glycosphingolipid biosynthesis, neolacto-series, LacCer => nLc4Cer (M00071)
